# Folate transport and metabolism - Panthera pardus (leopard)
KEGG pathway ppad04981
Organism: Panthera pardus (leopard) (Eukaryotes > Animals > Mammals > Carnivora)
Projected from a reference pathway through KEGG orthologs, so not all of it need apply to this organism.
Class: Organismal Systems > Digestive system

Genes
* DHFR (109274921): dihydrofolate reductase [K00287; EC 1.5.1.3]
* MTHFD1 (109268333): methylenetetrahydrofolate dehydrogenase (NADP+) / methenyltetrahydrofolate cyclohydrolase / formyltetrahydrofolate synthetase [K00288; EC 1.5.1.5, 3.5.4.9, 6.3.4.3]
* BHMT (109274945): betaine--homocysteine S-methyltransferase 1 isoform X1 [K00544; EC 2.1.1.5]
* 109274944: LOW QUALITY PROTEIN: S-methylmethionine--homocysteine S-methyltransferase BHMT2-like [K00547; EC 2.1.1.10]
* MTR (109248860): methionine synthase isoform X1 [K00548; EC 2.1.1.13]
* TYMS (109248569): thymidylate synthase [K00560; EC 2.1.1.45]
* SHMT1 (109245785): serine hydroxymethyltransferase, cytosolic [K00600; EC 2.1.2.1]
* SHMT2 (109270364): serine hydroxymethyltransferase, mitochondrial [K00600; EC 2.1.2.1]
* FPGS (109250113): folylpolyglutamate synthase [K01930; EC 6.3.2.17]
* MTHFS (109273568): 5-formyltetrahydrofolate cyclo-ligase [K01934; EC 6.3.3.2]
* SLCO1B3 (109268690): solute carrier organic anion transporter family, member 1B [K05043]
* ABCC1 (109278375): ATP-binding cassette, subfamily C (CFTR/MRP), member 1 [K05665; EC 7.6.2.3]
* ABCC2 (109272756): ATP-binding cassette, subfamily C (CFTR/MRP), member 2 [K05666]
* ABCC3 (109247468): ATP-binding cassette, subfamily C (CFTR/MRP), member 3 [K05667]
* ABCC5 (109275211): ATP-binding cassette, subfamily C (CFTR/MRP), member 5 [K05668]
* ABCC4 (109264157): multidrug resistance-associated protein 4 isoform X1 [K05673]
* ABCG2 (109276122): ATP-binding cassette, subfamily G (WHITE), member 2 [K05681]
* SLC22A6 (109246617): MFS transporter, OCT family, solute carrier family 22 (organic anion transporter), member 6 [K08203]
* SLC22A8 (109246979): MFS transporter, OCT family, solute carrier family 22 (organic anion transporter), member 8 [K08205]
* 109267137: folate receptor [K13649]
* 109267139: folate receptor [K13649]
* 109267142: folate receptor [K13649]
* SLCO2B1 (109267202): solute carrier organic anion transporter family, member 2B [K14352]
* FOLH1B (109267331): putative N-acetylated-alpha-linked acidic dipeptidase isoform X1 [K14592; EC 3.4.17.21]
* SLC19A1 (109258075): solute carrier family 19 (folate transporter), member 1 [K14609]
* SLC46A1 (109251864): MFS transporter, PCFT/HCP family, solute carrier family 46 (folate transporter), member 1 [K14613]
* MTHFR (109274118): methylenetetrahydrofolate reductase (NADPH) [K25004; EC 1.5.1.53]
